Target: Actn4
Organism: Mus musculus (translated from human by orthology)
Evidence: text mining, prediction, high-throughput screens or automatic expansion of pathway diagrams; not curated as such by hand
Identifier: A0A1L1SV25

Text-mined or predicted regulation:
- Egf (Pro-epidermal growth factor) acts on Actn4 [REACH, Sparser; PMID 23466492]
- Tyro3 (Tyrosine-protein kinase receptor TYRO3) acts on Actn4 [Sparser; PMID 29274473]
- Stat1 regulates transcription of Actn4 [PAZAR, DoRothEA confidence D; PMID 17558387]
- Transcription factors without a cited paper, each regulates transcription of Actn4: Arid2, Atf3, Cdx2, Cebpd, Elf1, Elf3, Esrra, Etv4, Fosl2, Gata6, Grhl2, Hnf4g, Hsf1, Jund, Kdm5b, Klf4, Klf5, Klf6, Klf9, Maz, Mybl2, Mynn, Myod1, Nr1h2, Nr2f1, Nr2f2, Nr2f6, Nr5a2, Prox1, Rxra, Smad3, Snai2, Sox13, Sp1, Tcf12, Tcf4, Tead4, Tfap4, Yy1, Zbtb7a, Znf263 [ReMap, DoRothEA confidence D]; Cebpa, Ctcf, E2f4, Egr1, Esr1, Fos, Foxa1, Foxp1, Gata3, Mitf, Spi1, Tal1 [PAZAR, DoRothEA confidence D]; Ets1, Hnf4a, Tfap2c, Vdr [PAZAR, ReMap, DoRothEA confidence B]; Nrf1 [ENCODE-proximal]; Srf [ARACNe-GTEx, ReMap, DoRothEA confidence C]